Adenosylcobalamin biosynthesis in Mesorhizobium hungaricum

Class: Cofactor biosynthesis. Proteins placed by automatic annotation (unreviewed entries).

Sub-pathway: cob(II)yrinate a,c-diamide from precorrin-2 (aerobic route)
Step 9 of 10: hydrogenobyrinic acid a,c-diamide synthase (glutamine-hydrolyzing) (EC 6.3.5.9). Genes: cobB (QV13_16680, A0A1C2DNW8)
  hydrogenobyrinate + 2 L-glutamine + 2 ATP + 2 H2O = hydrogenobyrinate a,c-diamide + 2 L-glutamate + 2 ADP + 2 phosphate + 2 H(+) [RHEA:12544]

Sub-pathway: adenosylcobalamin from cob(II)yrinate a,c-diamide
Step 2 of 7: corrinoid adenosyltransferase (EC 2.5.1.17). Genes: QV13_29615 (A0A1C2DG22), QV13_16230 (A0A1C2DNN8)
  2 cob(II)yrinate a,c diamide + reduced [electron-transfer flavoprotein] + 2 ATP = 2 adenosylcob(III)yrinate a,c-diamide + 2 triphosphate + oxidized [electron-transfer flavoprotein] + 3 H(+) [RHEA:11528]
  2 cob(II)alamin + reduced [electron-transfer flavoprotein] + 2 ATP = 2 adenosylcob(III)alamin + 2 triphosphate + oxidized [electron-transfer flavoprotein] + 3 H(+) [RHEA:28671]
Step 5 of 7: adenosylcobinamide-phosphate guanylyltransferase (EC 2.7.7.62); adenosylcobinamide kinase (EC 2.7.1.156). Genes: QV13_16235 (A0A1C2DNY2)
  adenosylcob(III)inamide phosphate + GTP + H(+) = adenosylcob(III)inamide-GDP + diphosphate [RHEA:22712]
  adenosylcob(III)inamide + GTP = adenosylcob(III)inamide phosphate + GDP + H(+) [RHEA:15765]
  adenosylcob(III)inamide + ATP = adenosylcob(III)inamide phosphate + ADP + H(+) [RHEA:15769]
Step 7 of 7: adenosylcobinamide-GDP ribazoletransferase (EC 2.7.8.26). Genes: cobS (QV13_16685, A0A1C2DP40)
  alpha-ribazole 5'-phosphate + adenosylcob(III)inamide-GDP = adenosylcob(III)alamin 5'-phosphate + GMP + H(+) [RHEA:23560]
  alpha-ribazole + adenosylcob(III)inamide-GDP = adenosylcob(III)alamin + GMP + H(+) [RHEA:16049]

Not placed at a step:
Member: threonine-phosphate decarboxylase (EC 4.1.1.81). Genes: QV13_16220 (A0A1C2DPB4)
  O-phospho-L-threonine + H(+) = (R)-1-aminopropan-2-yl phosphate + CO2 [RHEA:11492]
Other members. Genes: cobQ (QV13_15840, A0A1C2DNH2), cobD (QV13_16225, A0A1C2DNM2), QV13_16660 (A0A1C2DNU3), QV13_16655 (A0A1C2DNU9), QV13_16670 (A0A1C2DNV5), QV13_16650 (A0A1C2DP92), QV13_16645 (A0A1C2DPA1), cobH (QV13_16640, A0A1C2DPB5)
